MapMan bin: not assigned > not annotated (part 15 of 25)
Species: Solanum tuberosum
Database: MapMan bin assignment (Mercator4 v7, UniTato)
Identifier: 35.2
Parent bin: not assigned

Genes assigned to this bin, continued:
Soltu.DM.05G012510, Soltu.DM.05G012540, Soltu.DM.05G012550, Soltu.DM.05G012560, Soltu.DM.05G012570, Soltu.DM.05G012580, Soltu.DM.05G012590, Soltu.DM.05G012600, Soltu.DM.05G012610, Soltu.DM.05G012620, Soltu.DM.05G012630, Soltu.DM.05G012640, Soltu.DM.05G012650, Soltu.DM.05G012660, Soltu.DM.05G012670, Soltu.DM.05G012680, Soltu.DM.05G012700, Soltu.DM.05G012710, Soltu.DM.05G012730, Soltu.DM.05G012750, Soltu.DM.05G012770, Soltu.DM.05G012780, Soltu.DM.05G012840, Soltu.DM.05G012850, Soltu.DM.05G012860,
Soltu.DM.05G012870, Soltu.DM.05G012880, Soltu.DM.05G012900, Soltu.DM.05G012920, Soltu.DM.05G012930, Soltu.DM.05G012940, Soltu.DM.05G012950, Soltu.DM.05G012960, Soltu.DM.05G012970, Soltu.DM.05G012990, Soltu.DM.05G013000, Soltu.DM.05G013020, Soltu.DM.05G013030, Soltu.DM.05G013040, Soltu.DM.05G013050, Soltu.DM.05G013060, Soltu.DM.05G013070, Soltu.DM.05G013080, Soltu.DM.05G013130, Soltu.DM.05G013140, Soltu.DM.05G013150, Soltu.DM.05G013160, Soltu.DM.05G013170, Soltu.DM.05G013180, Soltu.DM.05G013190,
Soltu.DM.05G013210, Soltu.DM.05G013220, Soltu.DM.05G013240, Soltu.DM.05G013280, Soltu.DM.05G013290, Soltu.DM.05G013310, Soltu.DM.05G013320, Soltu.DM.05G013330, Soltu.DM.05G013340, Soltu.DM.05G013370, Soltu.DM.05G013380, Soltu.DM.05G013390, Soltu.DM.05G013400, Soltu.DM.05G013430, Soltu.DM.05G013460, Soltu.DM.05G013470, Soltu.DM.05G013480, Soltu.DM.05G013500, Soltu.DM.05G013530, Soltu.DM.05G013540, Soltu.DM.05G013570, Soltu.DM.05G013580, Soltu.DM.05G013650, Soltu.DM.05G013670, Soltu.DM.05G013690,
Soltu.DM.05G013700, Soltu.DM.05G013720, Soltu.DM.05G013730, Soltu.DM.05G013740, Soltu.DM.05G013760, Soltu.DM.05G013770, Soltu.DM.05G013790, Soltu.DM.05G013800, Soltu.DM.05G013810, Soltu.DM.05G013820, Soltu.DM.05G013830, Soltu.DM.05G013840, Soltu.DM.05G013850, Soltu.DM.05G013860, Soltu.DM.05G013870, Soltu.DM.05G013890, Soltu.DM.05G013900, Soltu.DM.05G013910, Soltu.DM.05G013920, Soltu.DM.05G013930, Soltu.DM.05G013940, Soltu.DM.05G013950, Soltu.DM.05G013960, Soltu.DM.05G013980, Soltu.DM.05G014020,
Soltu.DM.05G014030, Soltu.DM.05G014040, Soltu.DM.05G014050, Soltu.DM.05G014060, Soltu.DM.05G014070, Soltu.DM.05G014080, Soltu.DM.05G014100, Soltu.DM.05G014150, Soltu.DM.05G014170, Soltu.DM.05G014180, Soltu.DM.05G014190, Soltu.DM.05G014210, Soltu.DM.05G014220, Soltu.DM.05G014250, Soltu.DM.05G014260, Soltu.DM.05G014270, Soltu.DM.05G014280, Soltu.DM.05G014290, Soltu.DM.05G014300, Soltu.DM.05G014310, Soltu.DM.05G014330, Soltu.DM.05G014350, Soltu.DM.05G014360, Soltu.DM.05G014370, Soltu.DM.05G014400,
Soltu.DM.05G014410, Soltu.DM.05G014420, Soltu.DM.05G014430, Soltu.DM.05G014440, Soltu.DM.05G014450, Soltu.DM.05G014460, Soltu.DM.05G014470, Soltu.DM.05G014480, Soltu.DM.05G014500, Soltu.DM.05G014510, Soltu.DM.05G014520, Soltu.DM.05G014530, Soltu.DM.05G014540, Soltu.DM.05G014550, Soltu.DM.05G014570, Soltu.DM.05G014580, Soltu.DM.05G014590, Soltu.DM.05G014600, Soltu.DM.05G014610, Soltu.DM.05G014620, Soltu.DM.05G014650, Soltu.DM.05G014660, Soltu.DM.05G014680, Soltu.DM.05G014700, Soltu.DM.05G014710,
Soltu.DM.05G014730, Soltu.DM.05G014740, Soltu.DM.05G014750, Soltu.DM.05G014760, Soltu.DM.05G014770, Soltu.DM.05G014790, Soltu.DM.05G014800, Soltu.DM.05G014810, Soltu.DM.05G014820, Soltu.DM.05G014830, Soltu.DM.05G014840, Soltu.DM.05G014850, Soltu.DM.05G014860, Soltu.DM.05G014870, Soltu.DM.05G014880, Soltu.DM.05G014890, Soltu.DM.05G014900, Soltu.DM.05G014910, Soltu.DM.05G014920, Soltu.DM.05G014930, Soltu.DM.05G014940, Soltu.DM.05G014950, Soltu.DM.05G014960, Soltu.DM.05G014970, Soltu.DM.05G014990,
Soltu.DM.05G015000, Soltu.DM.05G015010, Soltu.DM.05G015020, Soltu.DM.05G015030, Soltu.DM.05G015040, Soltu.DM.05G015060, Soltu.DM.05G015080, Soltu.DM.05G015090, Soltu.DM.05G015100, Soltu.DM.05G015110, Soltu.DM.05G015120, Soltu.DM.05G015130, Soltu.DM.05G015140, Soltu.DM.05G015150, Soltu.DM.05G015160, Soltu.DM.05G015170, Soltu.DM.05G015180, Soltu.DM.05G015190, Soltu.DM.05G015200, Soltu.DM.05G015220, Soltu.DM.05G015230, Soltu.DM.05G015240, Soltu.DM.05G015250, Soltu.DM.05G015270, Soltu.DM.05G015280,
Soltu.DM.05G015290, Soltu.DM.05G015310, Soltu.DM.05G015320, Soltu.DM.05G015330, Soltu.DM.05G015340, Soltu.DM.05G015350, Soltu.DM.05G015370, Soltu.DM.05G015380, Soltu.DM.05G015390, Soltu.DM.05G015410, Soltu.DM.05G015420, Soltu.DM.05G015430, Soltu.DM.05G015450, Soltu.DM.05G015460, Soltu.DM.05G015470, Soltu.DM.05G015480, Soltu.DM.05G015490, Soltu.DM.05G015510, Soltu.DM.05G015550, Soltu.DM.05G015560, Soltu.DM.05G015570, Soltu.DM.05G015580, Soltu.DM.05G015590, Soltu.DM.05G015600, Soltu.DM.05G015610,
Soltu.DM.05G015620, Soltu.DM.05G015630, Soltu.DM.05G015640, Soltu.DM.05G015650, Soltu.DM.05G015680, Soltu.DM.05G015690, Soltu.DM.05G015720, Soltu.DM.05G015730, Soltu.DM.05G015740, Soltu.DM.05G015760, Soltu.DM.05G015770, Soltu.DM.05G015780, Soltu.DM.05G015800, Soltu.DM.05G015810, Soltu.DM.05G015820, Soltu.DM.05G015830, Soltu.DM.05G015840, Soltu.DM.05G015850, Soltu.DM.05G015860, Soltu.DM.05G015880, Soltu.DM.05G015910, Soltu.DM.05G015920, Soltu.DM.05G015930, Soltu.DM.05G015940, Soltu.DM.05G015950,
Soltu.DM.05G015970, Soltu.DM.05G015980, Soltu.DM.05G015990, Soltu.DM.05G016020, Soltu.DM.05G016030, Soltu.DM.05G016040, Soltu.DM.05G016050, Soltu.DM.05G016060, Soltu.DM.05G016070, Soltu.DM.05G016080, Soltu.DM.05G016090, Soltu.DM.05G016100, Soltu.DM.05G016110, Soltu.DM.05G016150, Soltu.DM.05G016160, Soltu.DM.05G016170, Soltu.DM.05G016180, Soltu.DM.05G016190, Soltu.DM.05G016200, Soltu.DM.05G016210, Soltu.DM.05G016220, Soltu.DM.05G016240, Soltu.DM.05G016250, Soltu.DM.05G016260, Soltu.DM.05G016270,
Soltu.DM.05G016280, Soltu.DM.05G016290, Soltu.DM.05G016300, Soltu.DM.05G016310, Soltu.DM.05G016320, Soltu.DM.05G016330, Soltu.DM.05G016340, Soltu.DM.05G016360, Soltu.DM.05G016370, Soltu.DM.05G016380, Soltu.DM.05G016390, Soltu.DM.05G016410, Soltu.DM.05G016420, Soltu.DM.05G016490, Soltu.DM.05G016520, Soltu.DM.05G016530, Soltu.DM.05G016540, Soltu.DM.05G016550, Soltu.DM.05G016560, Soltu.DM.05G016580, Soltu.DM.05G016590, Soltu.DM.05G016600, Soltu.DM.05G016610, Soltu.DM.05G016630, Soltu.DM.05G016640,
Soltu.DM.05G016650, Soltu.DM.05G016660, Soltu.DM.05G016690, Soltu.DM.05G016700, Soltu.DM.05G016720, Soltu.DM.05G016760, Soltu.DM.05G016770, Soltu.DM.05G016780, Soltu.DM.05G016790, Soltu.DM.05G016800, Soltu.DM.05G016810, Soltu.DM.05G016820, Soltu.DM.05G016830, Soltu.DM.05G016840, Soltu.DM.05G016850, Soltu.DM.05G016860, Soltu.DM.05G016870, Soltu.DM.05G016900, Soltu.DM.05G016910, Soltu.DM.05G016920, Soltu.DM.05G016930, Soltu.DM.05G016960, Soltu.DM.05G016970, Soltu.DM.05G016990, Soltu.DM.05G017000,
Soltu.DM.05G017010, Soltu.DM.05G017020, Soltu.DM.05G017040, Soltu.DM.05G017050, Soltu.DM.05G017060, Soltu.DM.05G017070, Soltu.DM.05G017080, Soltu.DM.05G017090, Soltu.DM.05G017100, Soltu.DM.05G017110, Soltu.DM.05G017120, Soltu.DM.05G017130, Soltu.DM.05G017140, Soltu.DM.05G017150, Soltu.DM.05G017160, Soltu.DM.05G017170, Soltu.DM.05G017180, Soltu.DM.05G017190, Soltu.DM.05G017210, Soltu.DM.05G017230, Soltu.DM.05G017240, Soltu.DM.05G017260, Soltu.DM.05G017270, Soltu.DM.05G017280, Soltu.DM.05G017290,
Soltu.DM.05G017310, Soltu.DM.05G017320, Soltu.DM.05G017330, Soltu.DM.05G017340, Soltu.DM.05G017350, Soltu.DM.05G017360, Soltu.DM.05G017380, Soltu.DM.05G017390, Soltu.DM.05G017400, Soltu.DM.05G017420, Soltu.DM.05G017430, Soltu.DM.05G017440, Soltu.DM.05G017450, Soltu.DM.05G017460, Soltu.DM.05G017480, Soltu.DM.05G017490, Soltu.DM.05G017500, Soltu.DM.05G017520, Soltu.DM.05G017530, Soltu.DM.05G017540, Soltu.DM.05G017550, Soltu.DM.05G017560, Soltu.DM.05G017570, Soltu.DM.05G017580, Soltu.DM.05G017610,
Soltu.DM.05G017620, Soltu.DM.05G017640, Soltu.DM.05G017650, Soltu.DM.05G017670, Soltu.DM.05G017680, Soltu.DM.05G017690, Soltu.DM.05G017700, Soltu.DM.05G017720, Soltu.DM.05G017740, Soltu.DM.05G017750, Soltu.DM.05G017760, Soltu.DM.05G017770, Soltu.DM.05G017780, Soltu.DM.05G017810, Soltu.DM.05G017820, Soltu.DM.05G017830, Soltu.DM.05G017840, Soltu.DM.05G017850, Soltu.DM.05G017880, Soltu.DM.05G017890, Soltu.DM.05G017900, Soltu.DM.05G017920, Soltu.DM.05G017930, Soltu.DM.05G017940, Soltu.DM.05G017950,
Soltu.DM.05G017970, Soltu.DM.05G017980, Soltu.DM.05G017990, Soltu.DM.05G018000, Soltu.DM.05G018020, Soltu.DM.05G018030, Soltu.DM.05G018040, Soltu.DM.05G018050, Soltu.DM.05G018060, Soltu.DM.05G018070, Soltu.DM.05G018080, Soltu.DM.05G018090, Soltu.DM.05G018100, Soltu.DM.05G018110, Soltu.DM.05G018120, Soltu.DM.05G018130, Soltu.DM.05G018140, Soltu.DM.05G018150, Soltu.DM.05G018160, Soltu.DM.05G018180, Soltu.DM.05G018210, Soltu.DM.05G018220, Soltu.DM.05G018230, Soltu.DM.05G018240, Soltu.DM.05G018250,
Soltu.DM.05G018270, Soltu.DM.05G018280, Soltu.DM.05G018300, Soltu.DM.05G018310, Soltu.DM.05G018320, Soltu.DM.05G018360, Soltu.DM.05G018380, Soltu.DM.05G018400, Soltu.DM.05G018410, Soltu.DM.05G018420, Soltu.DM.05G018430, Soltu.DM.05G018440, Soltu.DM.05G018450, Soltu.DM.05G018460, Soltu.DM.05G018470, Soltu.DM.05G018480, Soltu.DM.05G018490, Soltu.DM.05G018500, Soltu.DM.05G018510, Soltu.DM.05G018520, Soltu.DM.05G018530, Soltu.DM.05G018540, Soltu.DM.05G018550, Soltu.DM.05G018560, Soltu.DM.05G018570,
Soltu.DM.05G018580, Soltu.DM.05G018590, Soltu.DM.05G018600, Soltu.DM.05G018610, Soltu.DM.05G018620, Soltu.DM.05G018630, Soltu.DM.05G018640, Soltu.DM.05G018650, Soltu.DM.05G018660, Soltu.DM.05G018680, Soltu.DM.05G018700, Soltu.DM.05G018720, Soltu.DM.05G018730, Soltu.DM.05G018740, Soltu.DM.05G018800, Soltu.DM.05G018840, Soltu.DM.05G018850, Soltu.DM.05G018870, Soltu.DM.05G018880, Soltu.DM.05G018900, Soltu.DM.05G018910, Soltu.DM.05G018920, Soltu.DM.05G018930, Soltu.DM.05G018940, Soltu.DM.05G018950,
Soltu.DM.05G018960, Soltu.DM.05G018980, Soltu.DM.05G018990, Soltu.DM.05G019020, Soltu.DM.05G019030, Soltu.DM.05G019060, Soltu.DM.05G019070, Soltu.DM.05G019080, Soltu.DM.05G019090, Soltu.DM.05G019210, Soltu.DM.05G019290, Soltu.DM.05G019300, Soltu.DM.05G019310, Soltu.DM.05G019340, Soltu.DM.05G019350, Soltu.DM.05G019360, Soltu.DM.05G019370, Soltu.DM.05G019400, Soltu.DM.05G019410, Soltu.DM.05G019420, Soltu.DM.05G019440, Soltu.DM.05G019470, Soltu.DM.05G019480, Soltu.DM.05G019490, Soltu.DM.05G019500,
Soltu.DM.05G019530, Soltu.DM.05G019550, Soltu.DM.05G019570, Soltu.DM.05G019590, Soltu.DM.05G019620, Soltu.DM.05G019630, Soltu.DM.05G019650, Soltu.DM.05G019690, Soltu.DM.05G019710, Soltu.DM.05G019740, Soltu.DM.05G019760, Soltu.DM.05G019770, Soltu.DM.05G019780, Soltu.DM.05G019790, Soltu.DM.05G019800, Soltu.DM.05G019860, Soltu.DM.05G019870, Soltu.DM.05G019880, Soltu.DM.05G019890, Soltu.DM.05G019900, Soltu.DM.05G019910, Soltu.DM.05G019920, Soltu.DM.05G019930, Soltu.DM.05G019940, Soltu.DM.05G019970,
Soltu.DM.05G020030, Soltu.DM.05G020070, Soltu.DM.05G020080, Soltu.DM.05G020090, Soltu.DM.05G020100, Soltu.DM.05G020110, Soltu.DM.05G020120, Soltu.DM.05G020130, Soltu.DM.05G020140, Soltu.DM.05G020150, Soltu.DM.05G020220, Soltu.DM.05G020240, Soltu.DM.05G020250, Soltu.DM.05G020270, Soltu.DM.05G020280, Soltu.DM.05G020290, Soltu.DM.05G020310, Soltu.DM.05G020320, Soltu.DM.05G020330, Soltu.DM.05G020340, Soltu.DM.05G020350, Soltu.DM.05G020360, Soltu.DM.05G020370, Soltu.DM.05G020390, Soltu.DM.05G020420,
Soltu.DM.05G020440, Soltu.DM.05G020450, Soltu.DM.05G020460, Soltu.DM.05G020470, Soltu.DM.05G020510, Soltu.DM.05G020520, Soltu.DM.05G020560, Soltu.DM.05G020590, Soltu.DM.05G020650, Soltu.DM.05G020720, Soltu.DM.05G020790, Soltu.DM.05G020840, Soltu.DM.05G020850, Soltu.DM.05G020860, Soltu.DM.05G020870, Soltu.DM.05G020880, Soltu.DM.05G020890, Soltu.DM.05G020910, Soltu.DM.05G020930, Soltu.DM.05G020980, Soltu.DM.05G020990, Soltu.DM.05G021000, Soltu.DM.05G021020, Soltu.DM.05G021040, Soltu.DM.05G021050,
Soltu.DM.05G021090, Soltu.DM.05G021120, Soltu.DM.05G021140, Soltu.DM.05G021170, Soltu.DM.05G021200, Soltu.DM.05G021220, Soltu.DM.05G021230, Soltu.DM.05G021240, Soltu.DM.05G021260, Soltu.DM.05G021270, Soltu.DM.05G021280, Soltu.DM.05G021320, Soltu.DM.05G021340, Soltu.DM.05G021460, Soltu.DM.05G021480, Soltu.DM.05G021490, Soltu.DM.05G021500, Soltu.DM.05G021510, Soltu.DM.05G021520, Soltu.DM.05G021540, Soltu.DM.05G021550, Soltu.DM.05G021600, Soltu.DM.05G021630, Soltu.DM.05G021640, Soltu.DM.05G021650,
Soltu.DM.05G021680, Soltu.DM.05G021700, Soltu.DM.05G021730, Soltu.DM.05G021740, Soltu.DM.05G021750, Soltu.DM.05G021790, Soltu.DM.05G021800, Soltu.DM.05G021810, Soltu.DM.05G021820, Soltu.DM.05G021830, Soltu.DM.05G021850, Soltu.DM.05G021890, Soltu.DM.05G021920, Soltu.DM.05G021930, Soltu.DM.05G022010, Soltu.DM.05G022020, Soltu.DM.05G022030, Soltu.DM.05G022040, Soltu.DM.05G022050, Soltu.DM.05G022100, Soltu.DM.05G022110, Soltu.DM.05G022120, Soltu.DM.05G022180, Soltu.DM.05G022190, Soltu.DM.05G022220,
Soltu.DM.05G022250, Soltu.DM.05G022270, Soltu.DM.05G022300, Soltu.DM.05G022310, Soltu.DM.05G022330, Soltu.DM.05G022350, Soltu.DM.05G022430, Soltu.DM.05G022520, Soltu.DM.05G022530, Soltu.DM.05G022560, Soltu.DM.05G022570, Soltu.DM.05G022650, Soltu.DM.05G022670, Soltu.DM.05G022680, Soltu.DM.05G022690, Soltu.DM.05G022700, Soltu.DM.05G022720, Soltu.DM.05G022740, Soltu.DM.05G022750, Soltu.DM.05G022770, Soltu.DM.05G022780, Soltu.DM.05G022820, Soltu.DM.05G022830, Soltu.DM.05G022910, Soltu.DM.05G022920,
Soltu.DM.05G022960, Soltu.DM.05G022970, Soltu.DM.05G022980, Soltu.DM.05G023000, Soltu.DM.05G023010, Soltu.DM.05G023020, Soltu.DM.05G023050, Soltu.DM.05G023070, Soltu.DM.05G023120, Soltu.DM.05G023140, Soltu.DM.05G023180, Soltu.DM.05G023200, Soltu.DM.05G023260, Soltu.DM.05G023300, Soltu.DM.05G023330, Soltu.DM.05G023340, Soltu.DM.05G023430, Soltu.DM.05G023470, Soltu.DM.05G023490, Soltu.DM.05G023500, Soltu.DM.05G023520, Soltu.DM.05G023540, Soltu.DM.05G023570, Soltu.DM.05G023630, Soltu.DM.05G023650,
Soltu.DM.05G023670, Soltu.DM.05G023680, Soltu.DM.05G023700, Soltu.DM.05G023740, Soltu.DM.05G023750, Soltu.DM.05G023760, Soltu.DM.05G023770, Soltu.DM.05G023780, Soltu.DM.05G023790, Soltu.DM.05G023810, Soltu.DM.05G023890, Soltu.DM.05G023900, Soltu.DM.05G023930, Soltu.DM.05G023940, Soltu.DM.05G024050, Soltu.DM.05G024070, Soltu.DM.05G024090, Soltu.DM.05G024100, Soltu.DM.05G024170, Soltu.DM.05G024180, Soltu.DM.05G024200, Soltu.DM.05G024210, Soltu.DM.05G024220, Soltu.DM.05G024230, Soltu.DM.05G024240,
Soltu.DM.05G024250, Soltu.DM.05G024260, Soltu.DM.05G024270, Soltu.DM.05G024280, Soltu.DM.05G024290, Soltu.DM.05G024300, Soltu.DM.05G024310, Soltu.DM.05G024320, Soltu.DM.05G024330, Soltu.DM.05G024340, Soltu.DM.05G024350, Soltu.DM.05G024360, Soltu.DM.05G024370, Soltu.DM.05G024390, Soltu.DM.05G024400, Soltu.DM.05G024420, Soltu.DM.05G024470, Soltu.DM.05G024550, Soltu.DM.05G024570, Soltu.DM.05G024590, Soltu.DM.05G024600, Soltu.DM.05G024640, Soltu.DM.05G024660, Soltu.DM.05G024690, Soltu.DM.05G024710,
Soltu.DM.05G024720, Soltu.DM.05G024730, Soltu.DM.05G024740, Soltu.DM.05G024750, Soltu.DM.05G024760, Soltu.DM.05G024770, Soltu.DM.05G024840, Soltu.DM.05G024850, Soltu.DM.05G024860, Soltu.DM.05G024870, Soltu.DM.05G024890, Soltu.DM.05G024900, Soltu.DM.05G024930, Soltu.DM.05G024960, Soltu.DM.05G024980, Soltu.DM.05G025020, Soltu.DM.05G025030, Soltu.DM.05G025060, Soltu.DM.05G025090, Soltu.DM.05G025100, Soltu.DM.05G025160, Soltu.DM.05G025170, Soltu.DM.05G025180, Soltu.DM.05G025190, Soltu.DM.05G025200,
Soltu.DM.05G025330, Soltu.DM.05G025340, Soltu.DM.05G025350, Soltu.DM.05G025390, Soltu.DM.05G025400, Soltu.DM.05G025410, Soltu.DM.05G025450, Soltu.DM.05G025480, Soltu.DM.05G025520, Soltu.DM.05G025560, Soltu.DM.05G025640, Soltu.DM.05G025650, Soltu.DM.05G025670, Soltu.DM.05G025680, Soltu.DM.05G025690, Soltu.DM.05G025700, Soltu.DM.05G025730, Soltu.DM.05G025740, Soltu.DM.05G025750, Soltu.DM.05G025760, Soltu.DM.05G025770, Soltu.DM.05G025840, Soltu.DM.05G025870, Soltu.DM.05G025880, Soltu.DM.05G025930,
Soltu.DM.05G025940, Soltu.DM.05G025950, Soltu.DM.05G025960, Soltu.DM.05G025980, Soltu.DM.05G026010, Soltu.DM.05G026020, Soltu.DM.05G026060, Soltu.DM.05G026070, Soltu.DM.05G026080, Soltu.DM.05G026090, Soltu.DM.05G026100, Soltu.DM.05G026120, Soltu.DM.05G026150, Soltu.DM.05G026240, Soltu.DM.05G026250, Soltu.DM.05G026260, Soltu.DM.05G026270, Soltu.DM.05G026300, Soltu.DM.05G026330, Soltu.DM.05G026350, Soltu.DM.05G026360, Soltu.DM.05G026380, Soltu.DM.05G026440, Soltu.DM.05G026530, Soltu.DM.05G026540,
Soltu.DM.05G026560, Soltu.DM.05G026570, Soltu.DM.05G026580, Soltu.DM.05G026620, Soltu.DM.05G026630, Soltu.DM.05G026650, Soltu.DM.05G026660, Soltu.DM.05G026670, Soltu.DM.05G026700, Soltu.DM.05G026710, Soltu.DM.05G026760, Soltu.DM.05G026780, Soltu.DM.05G026840, Soltu.DM.05G026910, Soltu.DM.05G027010, Soltu.DM.05G027020, Soltu.DM.05G027040, Soltu.DM.05G027050, Soltu.DM.05G027060, Soltu.DM.05G027070, Soltu.DM.05G027090, Soltu.DM.05G027100, Soltu.DM.05G027150, Soltu.DM.05G027170, Soltu.DM.05G027220,
Soltu.DM.05G027230, Soltu.DM.05G027250, Soltu.DM.05G027270, Soltu.DM.05G027290, Soltu.DM.05G027310, Soltu.DM.05G027320, Soltu.DM.05G027330, Soltu.DM.05G027340, Soltu.DM.05G027350, Soltu.DM.06G000040, Soltu.DM.06G000050, Soltu.DM.06G000060, Soltu.DM.06G000070, Soltu.DM.06G000110, Soltu.DM.06G000160, Soltu.DM.06G000220, Soltu.DM.06G000250, Soltu.DM.06G000260, Soltu.DM.06G000280, Soltu.DM.06G000290, Soltu.DM.06G000310, Soltu.DM.06G000340, Soltu.DM.06G000350, Soltu.DM.06G000410, Soltu.DM.06G000420,
Soltu.DM.06G000470, Soltu.DM.06G000490, Soltu.DM.06G000510, Soltu.DM.06G000530, Soltu.DM.06G000560, Soltu.DM.06G000580, Soltu.DM.06G000590, Soltu.DM.06G000630, Soltu.DM.06G000660, Soltu.DM.06G000750, Soltu.DM.06G000760, Soltu.DM.06G000800, Soltu.DM.06G000810, Soltu.DM.06G000820, Soltu.DM.06G000830, Soltu.DM.06G000840, Soltu.DM.06G000850, Soltu.DM.06G000860, Soltu.DM.06G000870, Soltu.DM.06G000880, Soltu.DM.06G000890, Soltu.DM.06G000900, Soltu.DM.06G000910, Soltu.DM.06G000920, Soltu.DM.06G000930,
Soltu.DM.06G000940, Soltu.DM.06G000950, Soltu.DM.06G000960, Soltu.DM.06G001000, Soltu.DM.06G001020, Soltu.DM.06G001030, Soltu.DM.06G001060, Soltu.DM.06G001080, Soltu.DM.06G001130, Soltu.DM.06G001140, Soltu.DM.06G001150, Soltu.DM.06G001160, Soltu.DM.06G001170, Soltu.DM.06G001180, Soltu.DM.06G001240, Soltu.DM.06G001250, Soltu.DM.06G001260, Soltu.DM.06G001270, Soltu.DM.06G001280, Soltu.DM.06G001290, Soltu.DM.06G001300, Soltu.DM.06G001310, Soltu.DM.06G001320, Soltu.DM.06G001330, Soltu.DM.06G001340,
Soltu.DM.06G001350, Soltu.DM.06G001360, Soltu.DM.06G001370, Soltu.DM.06G001390, Soltu.DM.06G001440, Soltu.DM.06G001450, Soltu.DM.06G001460, Soltu.DM.06G001470, Soltu.DM.06G001480, Soltu.DM.06G001490, Soltu.DM.06G001500, Soltu.DM.06G001510, Soltu.DM.06G001520, Soltu.DM.06G001530, Soltu.DM.06G001540, Soltu.DM.06G001560, Soltu.DM.06G001570, Soltu.DM.06G001580, Soltu.DM.06G001590, Soltu.DM.06G001600, Soltu.DM.06G001610, Soltu.DM.06G001620, Soltu.DM.06G001630, Soltu.DM.06G001640, Soltu.DM.06G001650,
Soltu.DM.06G001660, Soltu.DM.06G001670, Soltu.DM.06G001700, Soltu.DM.06G001710, Soltu.DM.06G001720, Soltu.DM.06G001730, Soltu.DM.06G001740, Soltu.DM.06G001750, Soltu.DM.06G001760, Soltu.DM.06G001770, Soltu.DM.06G001780, Soltu.DM.06G001790, Soltu.DM.06G001800, Soltu.DM.06G001810, Soltu.DM.06G001820, Soltu.DM.06G001830, Soltu.DM.06G001840, Soltu.DM.06G001850, Soltu.DM.06G001860, Soltu.DM.06G001870, Soltu.DM.06G001880, Soltu.DM.06G001890, Soltu.DM.06G001920, Soltu.DM.06G001940, Soltu.DM.06G001990,
Soltu.DM.06G002000, Soltu.DM.06G002020, Soltu.DM.06G002050, Soltu.DM.06G002060, Soltu.DM.06G002090, Soltu.DM.06G002110, Soltu.DM.06G002150, Soltu.DM.06G002170, Soltu.DM.06G002180, Soltu.DM.06G002260, Soltu.DM.06G002280, Soltu.DM.06G002290, Soltu.DM.06G002300, Soltu.DM.06G002310, Soltu.DM.06G002320, Soltu.DM.06G002330, Soltu.DM.06G002340, Soltu.DM.06G002350, Soltu.DM.06G002360, Soltu.DM.06G002370, Soltu.DM.06G002390, Soltu.DM.06G002410, Soltu.DM.06G002420, Soltu.DM.06G002430, Soltu.DM.06G002440,
Soltu.DM.06G002510, Soltu.DM.06G002530, Soltu.DM.06G002540, Soltu.DM.06G002550, Soltu.DM.06G002570, Soltu.DM.06G002590, Soltu.DM.06G002600, Soltu.DM.06G002640, Soltu.DM.06G002650, Soltu.DM.06G002660, Soltu.DM.06G002670, Soltu.DM.06G002690, Soltu.DM.06G002710, Soltu.DM.06G002820, Soltu.DM.06G002840, Soltu.DM.06G002850, Soltu.DM.06G002900, Soltu.DM.06G002910, Soltu.DM.06G002920, Soltu.DM.06G002940, Soltu.DM.06G002950, Soltu.DM.06G002960, Soltu.DM.06G002970, Soltu.DM.06G002980, Soltu.DM.06G002990,
Soltu.DM.06G003000, Soltu.DM.06G003010, Soltu.DM.06G003020, Soltu.DM.06G003090, Soltu.DM.06G003110, Soltu.DM.06G003150, Soltu.DM.06G003180, Soltu.DM.06G003190, Soltu.DM.06G003210, Soltu.DM.06G003220, Soltu.DM.06G003230, Soltu.DM.06G003260, Soltu.DM.06G003290, Soltu.DM.06G003310, Soltu.DM.06G003330, Soltu.DM.06G003340, Soltu.DM.06G003360, Soltu.DM.06G003380, Soltu.DM.06G003390, Soltu.DM.06G003400, Soltu.DM.06G003410, Soltu.DM.06G003420, Soltu.DM.06G003430, Soltu.DM.06G003440, Soltu.DM.06G003460,
Soltu.DM.06G003470, Soltu.DM.06G003490, Soltu.DM.06G003510, Soltu.DM.06G003520, Soltu.DM.06G003530, Soltu.DM.06G003540, Soltu.DM.06G003550, Soltu.DM.06G003560, Soltu.DM.06G003580, Soltu.DM.06G003590, Soltu.DM.06G003650, Soltu.DM.06G003700, Soltu.DM.06G003710, Soltu.DM.06G003720, Soltu.DM.06G003730, Soltu.DM.06G003740, Soltu.DM.06G003750, Soltu.DM.06G003770, Soltu.DM.06G003780, Soltu.DM.06G003790, Soltu.DM.06G003800, Soltu.DM.06G003810, Soltu.DM.06G003820, Soltu.DM.06G003830, Soltu.DM.06G003840,
Soltu.DM.06G003850, Soltu.DM.06G003860, Soltu.DM.06G003870, Soltu.DM.06G003880, Soltu.DM.06G003890, Soltu.DM.06G003910, Soltu.DM.06G003920, Soltu.DM.06G003950, Soltu.DM.06G003970, Soltu.DM.06G003980, Soltu.DM.06G004010, Soltu.DM.06G004030, Soltu.DM.06G004060, Soltu.DM.06G004080, Soltu.DM.06G004090, Soltu.DM.06G004120, Soltu.DM.06G004130, Soltu.DM.06G004170, Soltu.DM.06G004180, Soltu.DM.06G004190, Soltu.DM.06G004200, Soltu.DM.06G004240, Soltu.DM.06G004250, Soltu.DM.06G004260, Soltu.DM.06G004270,
Soltu.DM.06G004280, Soltu.DM.06G004310, Soltu.DM.06G004330, Soltu.DM.06G004340, Soltu.DM.06G004370, Soltu.DM.06G004380, Soltu.DM.06G004390, Soltu.DM.06G004400, Soltu.DM.06G004410, Soltu.DM.06G004430, Soltu.DM.06G004440, Soltu.DM.06G004450, Soltu.DM.06G004480, Soltu.DM.06G004520, Soltu.DM.06G004530, Soltu.DM.06G004550, Soltu.DM.06G004580, Soltu.DM.06G004590, Soltu.DM.06G004600, Soltu.DM.06G004620, Soltu.DM.06G004630, Soltu.DM.06G004640, Soltu.DM.06G004650, Soltu.DM.06G004660, Soltu.DM.06G004670,
Soltu.DM.06G004680, Soltu.DM.06G004690, Soltu.DM.06G004700, Soltu.DM.06G004710, Soltu.DM.06G004720, Soltu.DM.06G004730, Soltu.DM.06G004740, Soltu.DM.06G004750, Soltu.DM.06G004760, Soltu.DM.06G004770, Soltu.DM.06G004780, Soltu.DM.06G004790, Soltu.DM.06G004800, Soltu.DM.06G004810, Soltu.DM.06G004820, Soltu.DM.06G004840, Soltu.DM.06G004850, Soltu.DM.06G004860, Soltu.DM.06G004870, Soltu.DM.06G004880, Soltu.DM.06G004890, Soltu.DM.06G004900, Soltu.DM.06G004910, Soltu.DM.06G004920, Soltu.DM.06G004930,
Soltu.DM.06G004940, Soltu.DM.06G004950, Soltu.DM.06G004960, Soltu.DM.06G004970, Soltu.DM.06G004980, Soltu.DM.06G004990, Soltu.DM.06G005010, Soltu.DM.06G005020, Soltu.DM.06G005030, Soltu.DM.06G005050, Soltu.DM.06G005070, Soltu.DM.06G005090, Soltu.DM.06G005100, Soltu.DM.06G005110, Soltu.DM.06G005140, Soltu.DM.06G005150, Soltu.DM.06G005170, Soltu.DM.06G005180, Soltu.DM.06G005250, Soltu.DM.06G005310, Soltu.DM.06G005320, Soltu.DM.06G005340, Soltu.DM.06G005350, Soltu.DM.06G005380, Soltu.DM.06G005400,
Soltu.DM.06G005430, Soltu.DM.06G005450, Soltu.DM.06G005460, Soltu.DM.06G005470, Soltu.DM.06G005490, Soltu.DM.06G005510, Soltu.DM.06G005520, Soltu.DM.06G005530, Soltu.DM.06G005540, Soltu.DM.06G005570, Soltu.DM.06G005610, Soltu.DM.06G005630, Soltu.DM.06G005640, Soltu.DM.06G005650, Soltu.DM.06G005660, Soltu.DM.06G005670, Soltu.DM.06G005700, Soltu.DM.06G005710, Soltu.DM.06G005720, Soltu.DM.06G005730, Soltu.DM.06G005740, Soltu.DM.06G005750, Soltu.DM.06G005760, Soltu.DM.06G005770, Soltu.DM.06G005780,
Soltu.DM.06G005790, Soltu.DM.06G005800, Soltu.DM.06G005810, Soltu.DM.06G005830, Soltu.DM.06G005860, Soltu.DM.06G005870, Soltu.DM.06G005880, Soltu.DM.06G005890, Soltu.DM.06G005900, Soltu.DM.06G005930, Soltu.DM.06G005940, Soltu.DM.06G005950, Soltu.DM.06G005960, Soltu.DM.06G005970, Soltu.DM.06G005980, Soltu.DM.06G005990, Soltu.DM.06G006000, Soltu.DM.06G006010, Soltu.DM.06G006020, Soltu.DM.06G006030, Soltu.DM.06G006040, Soltu.DM.06G006050, Soltu.DM.06G006100, Soltu.DM.06G006110, Soltu.DM.06G006120,
Soltu.DM.06G006140, Soltu.DM.06G006150, Soltu.DM.06G006160, Soltu.DM.06G006170, Soltu.DM.06G006180, Soltu.DM.06G006190, Soltu.DM.06G006200, Soltu.DM.06G006210, Soltu.DM.06G006230, Soltu.DM.06G006250, Soltu.DM.06G006260, Soltu.DM.06G006270, Soltu.DM.06G006280, Soltu.DM.06G006290, Soltu.DM.06G006300, Soltu.DM.06G006310, Soltu.DM.06G006330, Soltu.DM.06G006350, Soltu.DM.06G006360, Soltu.DM.06G006370, Soltu.DM.06G006380, Soltu.DM.06G006390, Soltu.DM.06G006400, Soltu.DM.06G006410, Soltu.DM.06G006430,
Soltu.DM.06G006440, Soltu.DM.06G006450, Soltu.DM.06G006460, Soltu.DM.06G006470, Soltu.DM.06G006520, Soltu.DM.06G006530, Soltu.DM.06G006570, Soltu.DM.06G006600, Soltu.DM.06G006620, Soltu.DM.06G006630, Soltu.DM.06G006640, Soltu.DM.06G006650, Soltu.DM.06G006660, Soltu.DM.06G006680, Soltu.DM.06G006690, Soltu.DM.06G006700, Soltu.DM.06G006710, Soltu.DM.06G006750, Soltu.DM.06G006760, Soltu.DM.06G006780, Soltu.DM.06G006800, Soltu.DM.06G006830, Soltu.DM.06G006840, Soltu.DM.06G006850, Soltu.DM.06G006860,
Soltu.DM.06G006870, Soltu.DM.06G006890, Soltu.DM.06G006900, Soltu.DM.06G006920, Soltu.DM.06G006930, Soltu.DM.06G006940, Soltu.DM.06G006950, Soltu.DM.06G006960, Soltu.DM.06G006970, Soltu.DM.06G006990, Soltu.DM.06G007000, Soltu.DM.06G007010, Soltu.DM.06G007020, Soltu.DM.06G007040, Soltu.DM.06G007060, Soltu.DM.06G007070, Soltu.DM.06G007080, Soltu.DM.06G007090, Soltu.DM.06G007100, Soltu.DM.06G007110, Soltu.DM.06G007120, Soltu.DM.06G007130, Soltu.DM.06G007140, Soltu.DM.06G007150, Soltu.DM.06G007160,
Soltu.DM.06G007180, Soltu.DM.06G007200, Soltu.DM.06G007210, Soltu.DM.06G007220, Soltu.DM.06G007250, Soltu.DM.06G007270, Soltu.DM.06G007300, Soltu.DM.06G007310, Soltu.DM.06G007320, Soltu.DM.06G007330, Soltu.DM.06G007340, Soltu.DM.06G007360, Soltu.DM.06G007370, Soltu.DM.06G007380, Soltu.DM.06G007390, Soltu.DM.06G007400, Soltu.DM.06G007410, Soltu.DM.06G007420, Soltu.DM.06G007430, Soltu.DM.06G007440, Soltu.DM.06G007450, Soltu.DM.06G007460, Soltu.DM.06G007470, Soltu.DM.06G007480, Soltu.DM.06G007490,
Soltu.DM.06G007500, Soltu.DM.06G007510, Soltu.DM.06G007520, Soltu.DM.06G007530, Soltu.DM.06G007540, Soltu.DM.06G007550, Soltu.DM.06G007560, Soltu.DM.06G007570, Soltu.DM.06G007580, Soltu.DM.06G007600, Soltu.DM.06G007610, Soltu.DM.06G007620, Soltu.DM.06G007630, Soltu.DM.06G007640, Soltu.DM.06G007650, Soltu.DM.06G007660, Soltu.DM.06G007670, Soltu.DM.06G007680, Soltu.DM.06G007690, Soltu.DM.06G007700, Soltu.DM.06G007710, Soltu.DM.06G007730, Soltu.DM.06G007750, Soltu.DM.06G007760, Soltu.DM.06G007780,
Soltu.DM.06G007790, Soltu.DM.06G007820, Soltu.DM.06G007830, Soltu.DM.06G007840, Soltu.DM.06G007850, Soltu.DM.06G007860, Soltu.DM.06G007870, Soltu.DM.06G007880, Soltu.DM.06G007890, Soltu.DM.06G007900, Soltu.DM.06G007910, Soltu.DM.06G007920, Soltu.DM.06G007930, Soltu.DM.06G007940, Soltu.DM.06G007950, Soltu.DM.06G007960, Soltu.DM.06G007970, Soltu.DM.06G007980, Soltu.DM.06G007990, Soltu.DM.06G008010, Soltu.DM.06G008020, Soltu.DM.06G008030, Soltu.DM.06G008040, Soltu.DM.06G008050, Soltu.DM.06G008060,
Soltu.DM.06G008070, Soltu.DM.06G008080, Soltu.DM.06G008090, Soltu.DM.06G008100, Soltu.DM.06G008110, Soltu.DM.06G008120, Soltu.DM.06G008130, Soltu.DM.06G008140, Soltu.DM.06G008150, Soltu.DM.06G008160, Soltu.DM.06G008170, Soltu.DM.06G008190, Soltu.DM.06G008200, Soltu.DM.06G008210, Soltu.DM.06G008220, Soltu.DM.06G008230, Soltu.DM.06G008240, Soltu.DM.06G008250, Soltu.DM.06G008260, Soltu.DM.06G008270, Soltu.DM.06G008280, Soltu.DM.06G008290, Soltu.DM.06G008310, Soltu.DM.06G008320, Soltu.DM.06G008330,
Soltu.DM.06G008360, Soltu.DM.06G008370, Soltu.DM.06G008380, Soltu.DM.06G008390, Soltu.DM.06G008400, Soltu.DM.06G008410, Soltu.DM.06G008420, Soltu.DM.06G008430, Soltu.DM.06G008440, Soltu.DM.06G008450, Soltu.DM.06G008460, Soltu.DM.06G008470, Soltu.DM.06G008480, Soltu.DM.06G008490, Soltu.DM.06G008500, Soltu.DM.06G008510, Soltu.DM.06G008520, Soltu.DM.06G008530, Soltu.DM.06G008540, Soltu.DM.06G008550, Soltu.DM.06G008560, Soltu.DM.06G008570, Soltu.DM.06G008580, Soltu.DM.06G008620, Soltu.DM.06G008630,
Soltu.DM.06G008650, Soltu.DM.06G008670, Soltu.DM.06G008680, Soltu.DM.06G008690, Soltu.DM.06G008700, Soltu.DM.06G008710, Soltu.DM.06G008720, Soltu.DM.06G008730, Soltu.DM.06G008740, Soltu.DM.06G008760, Soltu.DM.06G008780, Soltu.DM.06G008790, Soltu.DM.06G008810, Soltu.DM.06G008820, Soltu.DM.06G008830, Soltu.DM.06G008840, Soltu.DM.06G008870, Soltu.DM.06G008880, Soltu.DM.06G008890, Soltu.DM.06G008900, Soltu.DM.06G008910, Soltu.DM.06G008920, Soltu.DM.06G008930, Soltu.DM.06G008940, Soltu.DM.06G008950,
Soltu.DM.06G008960, Soltu.DM.06G008970, Soltu.DM.06G008980, Soltu.DM.06G008990, Soltu.DM.06G009030, Soltu.DM.06G009060, Soltu.DM.06G009070, Soltu.DM.06G009090, Soltu.DM.06G009110, Soltu.DM.06G009140, Soltu.DM.06G009190, Soltu.DM.06G009200, Soltu.DM.06G009210, Soltu.DM.06G009230, Soltu.DM.06G009270, Soltu.DM.06G009280, Soltu.DM.06G009300, Soltu.DM.06G009310, Soltu.DM.06G009330, Soltu.DM.06G009340, Soltu.DM.06G009350, Soltu.DM.06G009360, Soltu.DM.06G009370, Soltu.DM.06G009390, Soltu.DM.06G009400,
Soltu.DM.06G009440, Soltu.DM.06G009450, Soltu.DM.06G009460, Soltu.DM.06G009470, Soltu.DM.06G009490, Soltu.DM.06G009510, Soltu.DM.06G009520, Soltu.DM.06G009570, Soltu.DM.06G009590, Soltu.DM.06G009600, Soltu.DM.06G009610, Soltu.DM.06G009620, Soltu.DM.06G009630, Soltu.DM.06G009640, Soltu.DM.06G009660, Soltu.DM.06G009680, Soltu.DM.06G009690, Soltu.DM.06G009700, Soltu.DM.06G009720, Soltu.DM.06G009730, Soltu.DM.06G009740, Soltu.DM.06G009760, Soltu.DM.06G009780, Soltu.DM.06G009800, Soltu.DM.06G009810,
Soltu.DM.06G009820, Soltu.DM.06G009840, Soltu.DM.06G009860, Soltu.DM.06G009870, Soltu.DM.06G009880, Soltu.DM.06G009890, Soltu.DM.06G009900, Soltu.DM.06G009910, Soltu.DM.06G009930, Soltu.DM.06G009940, Soltu.DM.06G009950, Soltu.DM.06G009960, Soltu.DM.06G009970, Soltu.DM.06G009980, Soltu.DM.06G009990, Soltu.DM.06G010000, Soltu.DM.06G010010, Soltu.DM.06G010020, Soltu.DM.06G010030, Soltu.DM.06G010040, Soltu.DM.06G010050, Soltu.DM.06G010070, Soltu.DM.06G010080, Soltu.DM.06G010100, Soltu.DM.06G010130,
Soltu.DM.06G010150, Soltu.DM.06G010160, Soltu.DM.06G010170, Soltu.DM.06G010200, Soltu.DM.06G010210, Soltu.DM.06G010220, Soltu.DM.06G010250, Soltu.DM.06G010260, Soltu.DM.06G010270, Soltu.DM.06G010290, Soltu.DM.06G010360, Soltu.DM.06G010390, Soltu.DM.06G010400, Soltu.DM.06G010440, Soltu.DM.06G010450, Soltu.DM.06G010460, Soltu.DM.06G010480, Soltu.DM.06G010490, Soltu.DM.06G010500, Soltu.DM.06G010510, Soltu.DM.06G010520, Soltu.DM.06G010530, Soltu.DM.06G010540, Soltu.DM.06G010560, Soltu.DM.06G010590
